MapMan bin: Lipid metabolism > fatty acid metabolism > plastidial fatty acid synthase (ptFAS) system > elongation of exogenous fatty acid chains > medium-chain acyl-ACP synthetase
Species: Chenopodium quinoa
Database: MapMan bin assignment (MapMan store resource 546)
Identifier: 5.1.4.6.1
Parent bin: Lipid metabolism > fatty acid metabolism > plastidial fatty acid synthase (ptFAS) system > elongation of exogenous fatty acid chains

Genes assigned to this bin (2):
- aur62018517-ra
- aur62020902-ra
